Pathway: Riboflavin metabolism - Chlamydia abortus AB7
KEGG pathway cabo00740
Organism: Chlamydia abortus AB7 (Prokaryotes > Bacteria > Chlamydiota > Chlamydia)
Projected from a reference pathway through KEGG orthologs, so not all of it need apply to this organism.
Class: Metabolism > Metabolism of cofactors and vitamins

Riboflavin biosynthesis, plants and bacteria, GTP => riboflavin/FMN/FAD (module M00125, partly present):
Step 1: GTP => 2,5-Diamino-6-(5-phospho-D-ribosylamino)pyrimidin-4(3H)-one. GTP + 4 H2O <=> Formate + 2,5-Diamino-6-(5-phospho-D-ribosylamino)pyrimidin-4(3H)-one + 2 Orthophosphate (R00425, EC 3.5.4.25). Catalysed by 3,4-dihydroxy 2-butanone 4-phosphate synthase / GTP cyclohydrolase II: ribA (AB7_9541).
Step 2: 2,5-Diamino-6-(5-phospho-D-ribosylamino)pyrimidin-4(3H)-one => 5-Amino-6-(5'-phosphoribosylamino)uracil. 2,5-Diamino-6-(5-phospho-D-ribosylamino)pyrimidin-4(3H)-one + H2O <=> 5-Amino-6-(5'-phosphoribosylamino)uracil + Ammonia (R03459, EC 3.5.4.26). Catalysed by diaminohydroxyphosphoribosylaminopyrimidine deaminase / 5-amino-6-(5-phosphoribosylamino)uracil reductase: ribD (AB7_9551).
Step 3: 5-Amino-6-(5'-phosphoribosylamino)uracil => 5-Amino-6-(5'-phospho-D-ribitylamino)uracil. 5-Amino-6-(5'-phospho-D-ribitylamino)uracil + NADP+ <=> 5-Amino-6-(5'-phosphoribosylamino)uracil + NADPH + H+ (R03458, EC 1.1.1.193). Catalysed by diaminohydroxyphosphoribosylaminopyrimidine deaminase / 5-amino-6-(5-phosphoribosylamino)uracil reductase: ribD.
Step 4: 5-Amino-6-(5'-phospho-D-ribitylamino)uracil => 5-Amino-6-(1-D-ribitylamino)uracil. Reaction R07280. No gene is listed for this step.
Step 5: New starting compound: D-Ribulose 5-phosphate => L-3,4-Dihydroxybutan-2-one 4-phosphate. D-Ribulose 5-phosphate <=> L-3,4-Dihydroxybutan-2-one 4-phosphate + Formate (R07281, EC 4.1.99.12). Catalysed by 3,4-dihydroxy 2-butanone 4-phosphate synthase / GTP cyclohydrolase II: ribA.
Step 6: 5-Amino-6-(1-D-ribitylamino)uracil + L-3,4-Dihydroxybutan-2-one 4-phosphate => 6,7-Dimethyl-8-(D-ribityl)lumazine. 5-Amino-6-(1-D-ribitylamino)uracil + L-3,4-Dihydroxybutan-2-one 4-phosphate <=> 6,7-Dimethyl-8-(D-ribityl)lumazine + 2 H2O + Orthophosphate (R04457, EC 2.5.1.78). Catalysed by 6,7-dimethyl-8-ribityllumazine synthase: ribH (AB7_9531).
Step 7: 6,7-Dimethyl-8-(D-ribityl)lumazine => Riboflavin. 2 6,7-Dimethyl-8-(D-ribityl)lumazine <=> Riboflavin + 5-Amino-6-(1-D-ribitylamino)uracil (R00066, EC 2.5.1.9). Catalysed by riboflavin synthase: ribC (AB7_2361).
Step 8: Riboflavin => FMN. ATP + Riboflavin <=> ADP + FMN (R00549, EC 2.7.1.26). Catalysed by riboflavin kinase / FMN adenylyltransferase: ribF (AB7_5021).
Step 9: FMN => FAD. ATP + FMN <=> Diphosphate + FAD (R00161, EC 2.7.7.2). Catalysed by riboflavin kinase / FMN adenylyltransferase: ribF.

Further reactions:
* Dimethylallyl phosphate + Reduced FMN => Prenylated FMNH2. Dimethylallyl phosphate + Reduced FMN <=> Prenylated FMNH2 + Orthophosphate (R11225, EC 2.5.1.129). Catalysed by flavin prenyltransferase: AB7_5621.
* Prenol => Dimethylallyl phosphate. Prenol + ATP <=> Dimethylallyl phosphate + ADP (R12897, EC 2.7.1.-). Catalysed by hydroxyethylthiazole kinase: thiM (AB7_2241).
